Succinyl-CoA degradation in Trypanosoma conorhini

Class: Ketone metabolism. Proteins placed by automatic annotation (unreviewed entries).

Sub-pathway: acetoacetyl-CoA from succinyl-CoA
Step 1 of 1: 3-oxoacid CoA-transferase (EC 2.8.3.5). Genes: Tco025E_05490 (A0A3R7MI79), Tco025E_07197 (A0A422NSD6)
  a 3-oxo acid + succinyl-CoA = a 3-oxoacyl-CoA + succinate [RHEA:24564]
